Polyketide sugar unit biosynthesis - Lelliottia jeotgali
KEGG pathway lef00523
Organism: Lelliottia jeotgali (Prokaryotes > Bacteria > Enterobacteria > Lelliottia)
Projected from a reference pathway through KEGG orthologs, so not all of it need apply to this organism.
Class: Metabolism > Metabolism of terpenoids and polyketides

[dTDP-L-Rha biosynthesis, Glc-1P => dTDP-L-Rha (module M00793, partly present)]
1) D-Glucose 1-phosphate => dTDP-glucose. dTTP + D-Glucose 1-phosphate <=> Diphosphate + dTDP-glucose (R02328, EC 2.7.7.24). Catalysed by glucose-1-phosphate thymidylyltransferase: LJPFL01_2715.
2) dTDP-glucose => dTDP-4-oxo-6-deoxy-D-glucose. dTDP-glucose <=> dTDP-4-oxo-6-deoxy-D-glucose + H2O (R06513, EC 4.2.1.46). Catalysed by dTDP-glucose 4,6-dehydratase: LJPFL01_2719.
3) dTDP-4-oxo-6-deoxy-D-glucose => dTDP-4-dehydro-beta-L-rhamnose. Reaction R06514. No gene is listed for this step.
4) dTDP-4-dehydro-beta-L-rhamnose => dTDP-L-rhamnose. Reaction R02777. No gene is listed for this step.

[Compounds on the reference map, across all species]
D-Glucose 1-phosphate; dTDP-4-dehydro-beta-L-rhamnose; dTDP-glucose; dTDP-6-deoxy-beta-L-talose; dTDP-L-rhamnose; dTDP-4-amino-4,6-dideoxy-D-glucose; dTDP-D-glucuronate; dTDP-3,4-dioxo-2,6-dideoxy-D-glucose; dTDP-D-fucose; dTDP-4-dimethylamino-4,6-dideoxy-5-C-methyl-D-allose; dTDP-4-oxo-5-C-methyl-L-rhamnose; dTDP-4-amino-4,6-dideoxy-5-C-methyl-D-allose; dTDP-4-oxo-6-deoxy-D-glucose; dTDP-3-oxo-6-deoxy-D-glucose; dTDP-3-oxo-4,6-dideoxy-D-glucose; dTDP-3-amino-3,4,6-trideoxy-D-glucose; dTDP-D-desosamine; dTDP-6-deoxy-D-allose; dTDP-3-methyl-4-oxo-2,6-dideoxy-L-allose; dTDP-L-mycarose; Maltol; dTDP-L-megosamine; dTDP-L-olivose; dTDP-L-oleandrose; dTDP-4-oxo-2,6-dideoxy-D-glucose; dTDP-3-amino-3,6-dideoxy-D-glucose; dTDP-4-oxo-6-deoxy-D-allose; dTDP-4-oxo-2,6-dideoxy-L-mannose; dTDP-4-oxo-2,6-dideoxy-D-allose; dTDP-D-mycaminose; dTDP-3-amino-2,3,6-trideoxy-4-keto-D-glucose; dTDP-5-dimethyl-L-lyxose; dTDP-3-oxo-2,6-dideoxy-D-glucose; dTDP-2,6-dideoxy-D-kanosamine; dTDP-D-angolosamine; dTDP-4-oxo-2,3,6-trideoxy-D-glucose; dTDP-4-amino-2,3,4,6-tetradeoxy-D-glucose; dTDP-D-forosamine; dTDP-3-methyl-4-oxo-2,6-dideoxy-D-glucose; dTDP-3-amino-3,6-dideoxy-alpha-D-galactopyranose; dTDP-3-dimethylamino-3,6-dideoxy-alpha-D-galactopyranose; dTDP-3-dehydro-6-deoxy-alpha-D-galactopyranose; dTDP-3-acetamido-3,6-dideoxy-alpha-D-galactopyranose; dTDP-alpha-D-fucofuranose; dTDP-3-O-methyl-4-oxo-2,6-dideoxy-L-mannose; dTDP-3-N,N-dimethylamino-2,3,6-trideoxy-4-keto-D-glucose; dTDP-3-N,N-dimethylamino-4-oxo-2,3,6-trideoxy-L-allose; dTDP-4-hydroxyamino-4,6-dideoxy-alpha-D-glucose; dTDP-4-deoxy-4-thio-alpha-D-digitoxose; dTDP-3-O-methyl-beta-L-rhamnose; dTDP-4-oxo-alpha-D-xylose; dTDP-4-oxo-2-deoxy-alpha-D-pentos-2-ene; dTDP-4-oxo-2-deoxy-beta-L-xylose; dTDP-4-amino-2,4-dideoxy-beta-L-xylose; dTDP-4-methylamino-2,4-dideoxy-beta-L-xylose; dTDP-4-ethylamino-3-O-methyl-2,4-dideoxy-L-threo-pentopyranose; dTDP-3-methyl-4-oxo-alpha-D-ribopyranose; dTDP-madurosamine

[Related pathways]
  Novobiocin biosynthesis; Amino sugar and nucleotide sugar metabolism; Streptomycin biosynthesis
